Pathway: Glutathione metabolism - Staphylococcus piscifermentans
KEGG pathway spic00480
Organism: Staphylococcus piscifermentans (Prokaryotes > Bacteria > Bacilli > Staphylococcus)
Projected from a reference pathway through KEGG orthologs, so not all of it need apply to this organism.
Only part of this genome's gene assignments is listed here.
Class: Metabolism > Metabolism of other amino acids

## Reactions
  NADPH + Glutathione disulfide => NADP+ + Glutathione. 2 Glutathione + NADP+ <=> Glutathione disulfide + NADPH + H+ (R00115, EC 1.8.1.7). Catalysed by glutathione reductase (NADPH): pdhD_1 (SAMEA4384060_0058).
  Glutathione => Glutathione disulfide. Hydrogen peroxide + 2 Glutathione <=> Glutathione disulfide + 2 H2O (R00274, EC 1.11.1.9). Catalysed by glutathione peroxidase: bsaA (SAMEA4384060_1622).
  Glutathione => Cys-Gly + L-Glutamate. Glutathione + H2O <=> Cys-Gly + L-Glutamate (R00494, EC 3.4.19.13). Catalysed by gamma-glutamyltranspeptidase / glutathione hydrolase: capD_2 (SAMEA4384060_0248).
  Cys-Gly => Glycine + L-Cysteine. Cys-Gly + H2O <=> L-Cysteine + Glycine (R00899, EC 3.4.11.1). Catalysed by leucyl aminopeptidase: pepA_3 (SAMEA4384060_2021).
  Glutathione + L-Amino acid => (5-L-Glutamyl)-L-amino acid + Cys-Gly. Glutathione + L-Amino acid <=> Cys-Gly + (5-L-Glutamyl)-L-amino acid (R01262, EC 2.3.2.2). Catalysed by gamma-glutamyltranspeptidase / glutathione hydrolase: capD_2.
  R-S-Glutathione => R-S-Cysteinylglycine + L-Glutamate. R-S-Glutathione + H2O <=> R-S-Cysteinylglycine + L-Glutamate (R03916, EC 2.3.2.2). Catalysed by gamma-glutamyltranspeptidase / glutathione hydrolase: capD_2.
  R-S-Cysteinylglycine => S-Substituted L-cysteine + Glycine. R-S-Cysteinylglycine + H2O <=> S-Substituted L-cysteine + Glycine (R04951, EC 3.4.11.1). Catalysed by leucyl aminopeptidase: pepA_3.
  NADP+ => NADPH. Isocitrate + NADP+ <=> 2-Oxoglutarate + CO2 + NADPH + H+ (R00267, EC 1.1.1.42). Catalysed by isocitrate dehydrogenase: icd (SAMEA4384060_1264).
  NADP+ => NADPH. 6-Phospho-D-gluconate + NADP+ <=> D-Ribulose 5-phosphate + CO2 + NADPH + H+ (R01528, EC 1.1.1.44). Catalysed by 6-phosphogluconate dehydrogenase: gnd_2 (SAMEA4384060_1436).
  NADP+ => NADPH. beta-D-Glucose 6-phosphate + NADP+ <=> D-Glucono-1,5-lactone 6-phosphate + NADPH + H+ (R02736, EC 1.1.1.363, 1.1.1.49). Catalysed by glucose-6-phosphate 1-dehydrogenase: zwf_1 (SAMEA4384060_1025).
